Organism: Triticum turgidum
Source: MapMan bin assignment (PLAZA 5.0)

Genes assigned to this bin (18):
TRITD1Bv1G108820, TRITD5Av1G138750, TRITD5Bv1G118550, TRITD2Bv1G158050, TRITD5Bv1G118500, TRITD1Bv1G203670, TRITD5Bv1G118510, TRITD1Av1G109520, TRITD1Av1G217660, TRITD5Av1G138730, TRITD5Av1G227390, TRITD4Bv1G144990, TRITD5Bv1G226540, TRITD5Bv1G118590, TRITD5Av1G138670, TRITD5Bv1G118600, TRITD4Av1G025200, TRITD2Av1G192060

MapMan bin: Solute transport > carrier-mediated transport > MFS superfamily > solute transporter (UNE2)
Identifier: 24.2.2.17
Parent bin: Solute transport > carrier-mediated transport > MFS superfamily
